# Vancomycin resistance - Pontibacillus sp. HMF3514
KEGG pathway pof01502
Organism: Pontibacillus sp. HMF3514 (Prokaryotes > Bacteria > Bacilli > Pontibacillus)
The steps and any description are KEGG's general ones. This genome's genes are matched to them by orthology.
Class: Human Diseases > Drug resistance: antimicrobial

[Genes]
  GS400_07210: D-alanine--D-alanine ligase [K01921; EC 6.3.2.4]
  GS400_01635: alanine racemase [K01775; EC 5.1.1.1]
  GS400_07205: UDP-N-acetylmuramoyl-tripeptide--D-alanyl-D-alanine ligase [K01929; EC 6.3.2.10]
  GS400_08690: hypothetical protein [K01929; EC 6.3.2.10]
  GS400_08695: phospho-N-acetylmuramoyl-pentapeptide-transferase [K01000; EC 2.7.8.13]
  GS400_03750: undecaprenyldiphospho-muramoylpentapeptide beta-N-acetylglucosaminyltransferase [K02563; EC 2.4.1.227]
  GS400_04370: D-alanyl-D-alanine carboxypeptidase family protein [K07260; EC 3.4.17.14]
  GS400_02745: vancomycin resistance protein [K18346]
